Phosphatidylcholine biosynthesis in Trichoplax adhaerens

Class: Phospholipid metabolism. Proteins placed by automatic annotation (unreviewed entries).

Member: phosphatidylethanolamine N-methyltransferase (EC 2.1.1.17); phosphatidyl-N-methylethanolamine N-methyltransferase (EC 2.1.1.71). Genes: TRIADDRAFT_19455 (B3RI13)
  a 1,2-diacyl-sn-glycero-3-phosphoethanolamine + S-adenosyl-L-methionine = a 1,2-diacyl-sn-glycero-3-phospho-N-methylethanolamine + S-adenosyl-L-homocysteine + H(+) [RHEA:11164]
  a 1,2-diacyl-sn-glycero-3-phospho-N,N-dimethylethanolamine + S-adenosyl-L-methionine = a 1,2-diacyl-sn-glycero-3-phosphocholine + S-adenosyl-L-homocysteine + H(+) [RHEA:32739]
  a 1,2-diacyl-sn-glycero-3-phospho-N-methylethanolamine + S-adenosyl-L-methionine = a 1,2-diacyl-sn-glycero-3-phospho-N,N-dimethylethanolamine + S-adenosyl-L-homocysteine + H(+) [RHEA:32735]
  1,2-di-(9Z,12Z-octadecadienoyl)-sn-glycero-3-phospho-N,N-dimethylethanolamine + S-adenosyl-L-methionine = 1,2-di-(9Z,12Z-octadecadienoyl)-sn-glycero-3-phosphocholine + S-adenosyl-L-homocysteine + H(+) [RHEA:70747]
  1,2-di-(9Z-octadecenoyl)-sn-glycero-3-phospho-N-methylethanolamine + S-adenosyl-L-methionine = 1,2-di-(9Z-octadecenoyl)-sn-glycero-3-phospho-N,N-dimethylethanolamine + S-adenosyl-L-homocysteine + H(+) [RHEA:46112]
  1,2-di-(9Z,12Z-octadecadienoyl)-sn-glycero-3-phosphoethanolamine + S-adenosyl-L-methionine = 1,2-di-(9Z,12Z-octadecadienoyl)-sn-glycero-3-phospho-N-methylethanolamine + S-adenosyl-L-homocysteine + H(+) [RHEA:70739]
  1,2-di-(9Z-octadecenoyl)-sn-glycero-3-phosphoethanolamine + S-adenosyl-L-methionine = 1,2-di-(9Z-octadecenoyl)-sn-glycero-3-phospho-N-methylethanolamine + S-adenosyl-L-homocysteine + H(+) [RHEA:70619]
  1,2-di-(9Z,12Z-octadecadienoyl)-sn-glycero-3-phospho-N-methylethanolamine + S-adenosyl-L-methionine = 1,2-di-(9Z,12Z-octadecadienoyl)-sn-glycero-3-phospho-N,N-dimethylethanolamine + S-adenosyl-L-homocysteine + H(+) [RHEA:70743]
  1-hexadecanoyl-2-(4Z,7Z,10Z,13Z,16Z,19Z-docosahexaenoyl)-sn-glycero-3-phospho-N-methylethanolamine + S-adenosyl-L-methionine = 1-hexadecanoyl-2-(4Z,7Z,10Z,13Z,16Z,19Z-docosahexaenoyl)-sn-glycero-3-phospho-N,N-dimethylethanolamine + S-adenosyl-L-homocysteine + H(+) [RHEA:70767]
  1,2-di-(9Z,12Z,15Z-octadecatrienoyl)-sn-glycero-3-phosphoethanolamine + S-adenosyl-L-methionine = 1,2-di-(9Z,12Z,15Z-octadecatrienoyl)-sn-glycero-3-phospho-N-methylethanolamine + S-adenosyl-L-homocysteine + H(+) [RHEA:70751]
  1-hexadecanoyl-2-(4Z,7Z,10Z,13Z,16Z,19Z-docosahexaenoyl)-sn-glycero-3-phosphoethanolamine + S-adenosyl-L-methionine = 1-hexadecanoyl-2-(4Z,7Z,10Z,13Z,16Z,19Z-docosahexaenoyl)-sn-glycero-3-phospho-N-methylethanolamine + S-adenosyl-L-homocysteine + H(+) [RHEA:70763]
  1-hexadecanoyl-2-(4Z,7Z,10Z,13Z,16Z,19Z-docosahexaenoyl)-sn-glycero-3-phospho-N,N-dimethylethanolamine + S-adenosyl-L-methionine = 1-hexadecanoyl-2-(4Z,7Z,10Z,13Z,16Z,19Z-docosahexaenoyl)-sn-glycero-3-phosphocholine + S-adenosyl-L-homocysteine + H(+) [RHEA:70771]
  1,2-di-(9Z-octadecenoyl)-sn-glycero-3-phospho-N,N-dimethylethanolamine + S-adenosyl-L-methionine = 1,2-di-(9Z-octadecenoyl)-sn-glycero-3-phosphocholine + S-adenosyl-L-homocysteine + H(+) [RHEA:70623]
  1,2-di-(9Z,12Z,15Z-octadecatrienoyl)-sn-glycero-3-phospho-N-methylethanolamine + S-adenosyl-L-methionine = 1,2-di-(9Z,12Z,15Z-octadecatrienoyl)-sn-glycero-3-phospho-N,N-dimethylethanolamine + S-adenosyl-L-homocysteine + H(+) [RHEA:70755]
  1,2-di-(9Z,12Z,15Z-octadecatrienoyl)-sn-glycero-3-phospho-N,N-dimethylethanolamine + S-adenosyl-L-methionine = 1,2-di-(9Z,12Z,15Z-octadecatrienoyl)-sn-glycero-3-phosphocholine + S-adenosyl-L-homocysteine + H(+) [RHEA:70759]
Other members. Genes: TRIADDRAFT_19832 (B3RI62), TRIADDRAFT_19304 (B3RI64)
